# Teichoic acid biosynthesis - Mangrovibacter phragmitis
KEGG pathway mphg00552
Organism: Mangrovibacter phragmitis (Prokaryotes > Bacteria > Enterobacteria > Mangrovibacter)
The steps and any description are KEGG's general ones. This genome's genes are matched to them by orthology.
Class: Metabolism > Glycan biosynthesis and metabolism

[Reactions]
- di-trans,poly-cis-Undecaprenyl diphosphate => di-trans,poly-cis-Undecaprenyl phosphate. di-trans,poly-cis-Undecaprenyl diphosphate + H2O <=> di-trans,poly-cis-Undecaprenyl phosphate + Orthophosphate (R05627, EC 3.6.1.27). Catalysed by undecaprenyl-diphosphatase: MPHASIOC01_001337, bacA (MPHASIOC01_003524); undecaprenyl-diphosphatase: ybjG (MPHASIOC01_000536), MPHASIOC01_000785.
- UDP-N-acetyl-D-glucosamine + di-trans,poly-cis-Undecaprenyl phosphate => N-Acetyl-alpha-D-glucosaminyl-diphospho-ditrans,octacis-undecaprenol. UDP-N-acetyl-D-glucosamine + di-trans,poly-cis-Undecaprenyl phosphate <=> N-Acetyl-alpha-D-glucosaminyl-diphospho-ditrans,octacis-undecaprenol + UMP (R12859, EC 2.7.8.33). Catalysed by UDP-GlcNAc:undecaprenyl-phosphate/decaprenyl-phosphate GlcNAc-1-phosphate transferase: wecA (MPHASIOC01_005260).
